A KEGG organism pathway
Organism: Mycoplasma crocodyli (Prokaryotes > Bacteria > Mycoplasmatota > Mycoplasma)
Projected from a reference pathway through KEGG orthologs, so not all of it need apply to this organism.

## Reactions
- 5-Dehydro-4-deoxy-D-glucuronate <=> (4S)-4,6-Dihydroxy-2,5-dioxohexanoate (R04383, EC 5.3.1.17). Catalysed by 4-deoxy-L-threo-5-hexosulose-uronate ketol-isomerase: kduI (MCRO_0401).
- 2-Dehydro-3-deoxy-D-gluconate <=> (4S)-4,6-Dihydroxy-2,5-dioxohexanoate. 2-Dehydro-3-deoxy-D-gluconate + NAD+ <=> (4S)-4,6-Dihydroxy-2,5-dioxohexanoate + NADH + H+ (R01542, EC 1.1.1.127). Catalysed by 2-dehydro-3-deoxy-D-gluconate 5-dehydrogenase: MCRO_0395.
- D-Ribulose 5-phosphate <=> D-Xylulose 5-phosphate (R01529, EC 5.1.3.1). Catalysed by ribulose-phosphate 3-epimerase: rpe (MCRO_0307).

This pathway is Pentose and glucuronate interconversions - Mycoplasma crocodyli.
KEGG pathway mcd00040
Class: Metabolism > Carbohydrate metabolism
